# Protein modification > phosphorylation > TKL protein kinase superfamily > receptor-like protein kinase (RLCK-II)

Organism: Spirodela polyrhiza
Source: MapMan bin assignment (PLAZA 5.0)

Genes assigned to this bin (2):
- Spipo22G0024900
- Spipo29G0013600

Identifier: 18.4.1.33
Parent bin: Protein modification > phosphorylation > TKL protein kinase superfamily
